EMBL GEMs Krasilnikoviella flava DSM 21481: Nucleotide Salvage Pathway
Organism: Krasilnikoviella flava DSM 21481
81 reactions and 47 genes.
The model file names no subsystems; reactions are grouped by the subsystem or pathway that their identifiers have in BiGG, VMH, KEGG or MetaCyc, so a group may be only a fragment of its pathway.

reaction | equation | compartment | EC | gene rule | PMID
ADA: Adenosine deaminase | Adenosine + H+ + H2O → Inosine + Ammonium | cytosol | 3.5.4.4 | WP_079572371.1 or WP_079573088.1 or WP_079576220.1 | -
INSH: Inosine hydrolase | H2O + Inosine → Hypoxanthine + D-Ribose | cytosol | 3.2.2.8 | WP_079574882.1 | -
HXAND: Hypoxanthine dehydrogenase | H2O + Hypoxanthine + NAD+ → H+ + NADH + Xanthine | cytosol | 1.17.1.4 | WP_079572864.1 | -
PUNP7: Purine-nucleoside phosphorylase (Xanthosine) | Phosphate + Xanthosine ⇌ Alpha-D-Ribose 1-phosphate + Xanthine | cytosol | 2.4.2.1 | WP_079573100.1 | -
PUNP1: Purine-nucleoside phosphorylase (Adenosine) | Adenosine + Phosphate ⇌ Adenine + Alpha-D-Ribose 1-phosphate | cytosol | 2.4.2.1 | WP_079573100.1 | -
ADPT: Adenine phosphoribosyltransferase | Adenine + 5-Phospho-alpha-D-ribose 1-diphosphate → AMP + Diphosphate | cytosol | 2.4.2.8 | WP_079575514.1 | -
PUNP2: Purine-nucleoside phosphorylase (Deoxyadenosine) | Deoxyadenosine + Phosphate ⇌ 2-Deoxy-D-ribose 1-phosphate + Adenine | cytosol | 2.4.2.1 | WP_079573100.1 | -
PUNP4: Purine-nucleoside phosphorylase (Deoxyguanosine) | Deoxyguanosine + Phosphate ⇌ 2-Deoxy-D-ribose 1-phosphate + Guanine | cytosol | 2.4.2.4 | WP_079573100.1 | -
PUNP6: Purine-nucleoside phosphorylase (Deoxyinosine) | Deoxyinosine + Phosphate ⇌ 2-Deoxy-D-ribose 1-phosphate + Hypoxanthine | cytosol | 2.4.2.4 | WP_079573100.1 | -
TMDPP: Thymidine phosphorylase | Phosphate + Thymidine ⇌ 2-Deoxy-D-ribose 1-phosphate + Thymine | cytosol | 2.4.2.4 | WP_079573080.1 | -
HXPRT: Hypoxanthine phosphoribosyltransferase (Hypoxanthine) | Hypoxanthine + 5-Phospho-alpha-D-ribose 1-diphosphate → IMP + Diphosphate | cytosol | 2.4.2.8 | WP_079569581.1 or WP_079570829.1 | -
PUNP5: Purine-nucleoside phosphorylase (Inosine) | Inosine + Phosphate ⇌ Hypoxanthine + Alpha-D-Ribose 1-phosphate | cytosol | 2.4.2.15 | WP_079573100.1 | -
PUNP3: Purine-nucleoside phosphorylase (Guanosine) | Guanosine + Phosphate ⇌ Guanine + Alpha-D-Ribose 1-phosphate | cytosol | 2.4.2.15 | WP_079573100.1 | -
GUAD: Guanine deaminase | Guanine + H+ + H2O → Ammonium + Xanthine | cytosol | 3.5.4.3 | WP_079572860.1 or WP_079573486.1 or WP_079575347.1 | -
XAND: Xanthine dehydrogenase | H2O + NAD+ + Xanthine → H+ + NADH + Urate | cytosol | 1.17.1.4 | WP_079572864.1 | -
XPPT: Xanthine phosphoribosyltransferase | 5-Phospho-alpha-D-ribose 1-diphosphate + Xanthine → Diphosphate + Xanthosine 5'-phosphate | cytosol | 2.4.2.8 | WP_079569581.1 | -
GUAPRT: Guanine phosphoribosyltransferase | Guanine + 5-Phospho-alpha-D-ribose 1-diphosphate → GMP + Diphosphate | cytosol | 2.4.2.8 | WP_079569581.1 or WP_079570829.1 or WP_079575514.1 | -
GK1: Guanylate kinase (GMP:ATP) | ATP + GMP ⇌ ADP + GDP | cytosol | 2.7.4.8 | WP_079575225.1 or WP_079575883.1 | -
ADK1: Adenylate kinase | AMP + ATP ⇌ 2 ADP | cytosol | 2.7.4.3 | WP_079572454.1 | -
ADK3: Adentylate kinase (GTP) | AMP + GTP ⇌ ADP + GDP | cytosol | 2.7.4.4 | WP_079572454.1 | -
ADNK1: Adenosine kinase | Adenosine + ATP → ADP + AMP + H+ | cytosol | 2.7.1.74 | WP_079572454.1 | -
ATPHs: ATP amine hydrolysis (spontaneous) | ATP + H+ + H2O → ITP + Ammonium | cytosol | 3.5.4.18 | none (spontaneous) | -
ADK4: Adentylate kinase (ITP) | AMP + ITP ⇌ ADP + IDP | cytosol | - | WP_079572454.1 | -
NTP10: Nucleoside-triphosphatase (ITP) | H2O + ITP → H+ + IDP + Phosphate | cytosol | 3.6.1.5 | WP_079569728.1 | -
NTPP9: Nucleoside triphosphate pyrophosphorylase (itp) | H2O + ITP → H+ + IMP + Diphosphate | cytosol | 3.6.1.8 | WP_079576058.1 | -
CSND: Cytosine deaminase | Cytosine + H+ + H2O → Ammonium + Uracil | cytosol | 3.5.4.1 | WP_079571819.1 or WP_079574792.1 or WP_079575668.1 | -
UPPRT: Uracil phosphoribosyltransferase | 5-Phospho-alpha-D-ribose 1-diphosphate + Uracil → Diphosphate + UMP | cytosol | 2.4.2.9 | WP_079571319.1 or WP_079575233.1 | -
NTD2: 5'-nucleotidase (UMP) | H2O + UMP → Phosphate + Uridine | cytosol | 3.1.3.5 | WP_079575401.1 | -
URIK1: Uridine kinase  ATPUridine | ATP + Uridine → ADP + H+ + UMP | cytosol | 2.7.1.48 | WP_079573195.1 or WP_079576311.1 | -
UMPK: UMP kinase | ATP + UMP ⇌ ADP + UDP | cytosol | 2.7.4.4 | WP_079575123.1 or WP_079576343.1 | -
URIK2: Uridine kinase (GTP:Uridine) | GTP + Uridine → GDP + H+ + UMP | cytosol | 2.7.1.48 | WP_079573195.1 or WP_079576311.1 | -
CYTD: Cytidine deaminase | Cytidine + H+ + H2O → Ammonium + Uridine | cytosol | 3.5.4.5 | WP_079572643.1 or WP_079573078.1 | -
CYTDK1: ATP:cytidine 5'-phosphotransferase | ATP + Cytidine → ADP + CMP + H+ | cytosol | 2.7.1.48 | WP_079576311.1 | -
CYTDK2: Cytidine kinase (GTP) | Cytidine + GTP → CMP + GDP + H+ | cytosol | 2.7.1.48 | WP_079573195.1 or WP_079576311.1 | -
CYTK1: Cytidylate kinase (CMP) | ATP + CMP ⇌ ADP + CDP | cytosol | 2.7.4.25 | WP_079575123.1 | -
NDPK3: Nucleoside-diphosphate kinase (ATP:CDP) | ATP + CDP ⇌ ADP + CTP | cytosol | 2.7.4.6 | WP_079576161.1 | -
NTP5: Nucleoside-triphosphatase (CTP) | CTP + H2O → CDP + H+ + Phosphate | cytosol | 3.6.1.5 | WP_079569728.1 | -
RNDR3: Ribonucleoside-diphosphate reductase (CDP) | CDP + Reduced thioredoxin → DCDP + H2O + Oxidized thioredoxin | cytosol | 1.17.4.1 | WP_079574095.1 or (WP_079569584.1 and WP_079569587.1) | -
CYTK2: Cytidylate kinase (dCMP) | ATP + DCMP ⇌ ADP + DCDP | cytosol | 2.7.4.25 | WP_079575123.1 | -
NDPK7: Nucleoside-diphosphate kinase (ATP:dCDP) | ATP + DCDP ⇌ ADP + DCTP | cytosol | 2.7.4.6 | WP_079576161.1 | -
DCTPD: DCTP deaminase | DCTP + H+ + H2O → DUTP + Ammonium | cytosol | 3.5.4.13 | WP_079575906.1 | -
DUTPDP: DUTP diphosphatase | DUTP + H2O → DUMP + H+ + Diphosphate | cytosol | 3.6.1.23 | WP_079575420.1 | -
NTD1: 5'-nucleotidase (dUMP) | DUMP + H2O → Deoxyuridine + Phosphate | cytosol | 3.1.3.89 | WP_079575401.1 | -
DURIK1: Deoxyuridine kinase (ATP:Deoxyuridine) | ATP + Deoxyuridine → ADP + DUMP + H+ | cytosol | 2.7.1.21 | WP_079575012.1 or WP_079575425.1 | -
TMDS: Thymidylate synthase | DUMP + 5,10-Methylenetetrahydrofolate → 7,8-Dihydrofolate + DTMP | cytosol | 2.1.1.45 | WP_079570549.1 | -
DTMPK: DTMP kinase | ATP + DTMP ⇌ ADP + DTDP | cytosol | 2.7.4.9 | WP_079575629.1 | -
NDPK4: Nucleoside-diphosphate kinase (ATP:dTDP) | ATP + DTDP ⇌ ADP + DTTP | cytosol | 2.7.4.6 | WP_079576161.1 | -
NTD5: 5'-nucleotidase (dTMP) | DTMP + H2O → Phosphate + Thymidine | cytosol | 3.1.3.89 | WP_079575401.1 | -
TMDK1: Thymidine kinase (ATP:thymidine) | ATP + Thymidine → ADP + DTMP + H+ | cytosol | 2.7.1.21 | WP_079575012.1 or WP_079575425.1 | -
NDPK6: Nucleoside-diphosphate kinase (ATP:dUDP) | ATP + DUDP ⇌ ADP + DUTP | cytosol | 2.7.4.6 | WP_079576161.1 | -
NTPP3: Nucleoside triphosphate pyrophosphorylase (dctp) | DCTP + H2O → DCMP + H+ + Diphosphate | cytosol | 3.6.1.65 | WP_079576272.1 | -
NTPP4: Nucleoside triphosphate pyrophosphorylase (ctp) | CTP + H2O → CMP + H+ + Diphosphate | cytosol | 3.6.1.8 | WP_079576272.1 | -
DADA: Deoxyadenosine deaminase | Deoxyadenosine + H+ + H2O → Deoxyinosine + Ammonium | cytosol | 3.5.4.4 | WP_079572371.1 or WP_079576220.1 | -
DCYTD: Deoxycytidine deaminase | Deoxycytidine + H+ + H2O → Deoxyuridine + Ammonium | cytosol | 3.5.4.5 | WP_079572643.1 | -
DGK1: Deoxyguanylate kinase (dGMP:ATP) | ATP + DGMP ⇌ ADP + DGDP | cytosol | 2.7.4.8 | WP_079575225.1 or WP_079575883.1 | -
NDPK5: Nucleoside-diphosphate kinase (ATP:dGDP) | ATP + DGDP ⇌ ADP + DGTP | cytosol | 2.7.4.6 | WP_079576161.1 | -
NTPTP1: Nucleoside triphosphate tripolyhydrolase | DGTP + H2O → Deoxyguanosine + Inorganic triphosphate | cytosol | 3.1.5.1 | WP_079574874.1 | -
GTPH1: GTP diphosphohydrolase | GTP + 2 H2O → GMP + 2 H+ + 2 Phosphate | cytosol | 3.6.1.5 | WP_079575275.1 | -
GTPHs: GTP amine hydrolysis (spontaneous) | GTP + H+ + H2O → Ammonium + XTP | cytosol | - | none (spontaneous) | -
NTPP11: Nucleoside triphosphate pyrophosphorylase (xtp) | H2O + XTP → H+ + Diphosphate + Xanthosine 5'-phosphate | cytosol | 3.6.1.66 | WP_079576058.1 | -
NDPK1: Nucleoside-diphosphate kinase (ATP:GDP) | ATP + GDP ⇌ ADP + GTP | cytosol | 2.7.4.6 | WP_079576161.1 | -
NDPK2: Nucleoside-diphosphate kinase (ATP:UDP) | ATP + UDP ⇌ ADP + UTP | cytosol | 2.7.4.6 | WP_079576161.1 | -
NNATr: Nicotinate-nucleotide adenylyltransferase | ATP + H+ + Nicotinate D-ribonucleotide ⇌ Deamino-NAD+ + Diphosphate | cytosol | 2.7.7.18 | WP_079574748.1 | -
NTD10pp: 5'-nucleotidase (XMP) | H2O + Xanthosine 5'-phosphate → Phosphate + Xanthosine | periplasm | 3.1.3.5 | WP_079573651.1 | -
NTD11pp: 5'-nucleotidase (IMP) | H2O + IMP → Inosine + Phosphate | periplasm | 3.1.3.5 | WP_079573651.1 | -
NTD2pp: 5'-nucleotidase (UMP) | H2O + UMP → Phosphate + Uridine | periplasm | 3.1.3.5 | WP_079573651.1 | -
NTD3pp: 5'-nucleotidase (dCMP) | DCMP + H2O → Deoxycytidine + Phosphate | periplasm | 3.1.3.89 | WP_079573651.1 | -
NTD4pp: 5'-nucleotidase (CMP) | CMP + H2O → Cytidine + Phosphate | periplasm | 3.1.3.91 | WP_079573651.1 | -
NTD5pp: 5'-nucleotidase (dTMP) | DTMP + H2O → Phosphate + Thymidine | periplasm | 3.1.3.89 | WP_079573651.1 | -
NTD6pp: 5'-nucleotidase (dAMP) | DAMP + H2O → Deoxyadenosine + Phosphate | periplasm | 3.1.3.89 | WP_079573651.1 | -
NTD7pp: 5'-nucleotidase (AMP) | AMP + H2O → Adenosine + Phosphate | periplasm | 3.1.3.5 | WP_079573651.1 | -
NTD8pp: 5'-nucleotidase (dGMP) | DGMP + H2O → Deoxyguanosine + Phosphate | periplasm | 3.1.3.89 | WP_079573651.1 | -
NTD9pp: 5'-nucleotidase (GMP) | GMP + H2O → Guanosine + Phosphate | periplasm | 3.1.3.5 | WP_079573651.1 | -
NTP3: Nucleoside-triphosphatase (GTP) | GTP + H2O → GDP + H+ + Phosphate | cytosol | 3.6.5.6 | WP_079569728.1 | -
NTPTP2: Nucleoside triphosphate tripolyhydrolase | GTP + H2O → Guanosine + Inorganic triphosphate | cytosol | - | WP_079574874.1 | -
RNDR1: Ribonucleoside-diphosphate reductase (ADP) | ADP + Reduced thioredoxin → DADP + H2O + Oxidized thioredoxin | cytosol | 1.17.4.1 | WP_079574095.1 | -
DADK: Deoxyadenylate kinase | ATP + DAMP ⇌ ADP + DADP | cytosol | 2.7.4.3 | WP_079572454.1 or WP_079574084.1 | -
NDPK8: Nucleoside-diphosphate kinase (ATP:dADP) | ATP + DADP ⇌ ADP + DATP | cytosol | 2.7.4.6 | WP_079576161.1 | -
NTPP5: Nucleoside triphosphate pyrophosphorylase (datp) | DATP + H2O → DAMP + H+ + Diphosphate | cytosol | 3.6.1.19 | WP_079575515.1 | -
RNDR2: Ribonucleoside-diphosphate reductase (GDP) | GDP + Reduced thioredoxin → DGDP + H2O + Oxidized thioredoxin | cytosol | 1.17.4.1 | WP_079574095.1 or (WP_079569584.1 and WP_079569587.1) | -
RNDR4: Ribonucleoside-diphosphate reductase (UDP) | Reduced thioredoxin + UDP → DUDP + H2O + Oxidized thioredoxin | cytosol | 1.17.4.1 | WP_079574095.1 | -